A KEGG organism pathway
Organism: Sinomonas puerhi (Prokaryotes > Bacteria > Actinomycetota > Sinomonas)
Projected from a reference pathway through KEGG orthologs, so not all of it need apply to this organism.

## Reaction sequence 1
Step 1: D-Glyceraldehyde 3-phosphate + Pyruvate <=> 1-Deoxy-D-xylulose 5-phosphate. Pyruvate + D-Glyceraldehyde 3-phosphate <=> 1-Deoxy-D-xylulose 5-phosphate + CO2 (R05636, EC 2.2.1.7). Catalysed by 1-deoxy-D-xylulose-5-phosphate synthase: dxs (AB5L97_08630).
Step 2: 1-Deoxy-D-xylulose 5-phosphate => 2-C-Methyl-D-erythritol 4-phosphate. 2-C-Methyl-D-erythritol 4-phosphate + NADP+ <=> 1-Deoxy-D-xylulose 5-phosphate + NADPH + H+ (R05688, EC 1.1.1.267). Catalysed by 1-deoxy-D-xylulose-5-phosphate reductoisomerase: dxr (AB5L97_07235).
Step 3: 2-C-Methyl-D-erythritol 4-phosphate => 4-(Cytidine 5'-diphospho)-2-C-methyl-D-erythritol. 2-C-Methyl-D-erythritol 4-phosphate + CTP <=> 4-(Cytidine 5'-diphospho)-2-C-methyl-D-erythritol + Diphosphate (R05633, EC 2.7.7.60). Catalysed by 2-C-methyl-D-erythritol 4-phosphate cytidylyltransferase: ispD (AB5L97_03745).
Step 4: 4-(Cytidine 5'-diphospho)-2-C-methyl-D-erythritol => 2-Phospho-4-(cytidine 5'-diphospho)-2-C-methyl-D-erythritol. 4-(Cytidine 5'-diphospho)-2-C-methyl-D-erythritol + ATP <=> 2-Phospho-4-(cytidine 5'-diphospho)-2-C-methyl-D-erythritol + ADP (R05634, EC 2.7.1.148). Catalysed by 4-diphosphocytidyl-2-C-methyl-D-erythritol kinase: AB5L97_06455.
Step 5: 2-Phospho-4-(cytidine 5'-diphospho)-2-C-methyl-D-erythritol => 2-C-Methyl-D-erythritol 2,4-cyclodiphosphate. 2-Phospho-4-(cytidine 5'-diphospho)-2-C-methyl-D-erythritol <=> 2-C-Methyl-D-erythritol 2,4-cyclodiphosphate + CMP (R05637, EC 4.6.1.12). Catalysed by 2-C-methyl-D-erythritol 2,4-cyclodiphosphate synthase: ispF (AB5L97_03750).
Step 6: 2-C-Methyl-D-erythritol 2,4-cyclodiphosphate => 1-Hydroxy-2-methyl-2-butenyl 4-diphosphate. 2-C-Methyl-D-erythritol 2,4-cyclodiphosphate + 2 Reduced ferredoxin <=> 1-Hydroxy-2-methyl-2-butenyl 4-diphosphate + H2O + 2 Oxidized ferredoxin (R08689, EC 1.17.7.1). Catalysed by (E)-4-hydroxy-3-methylbut-2-enyl-diphosphate synthase: ispG (AB5L97_07250). Alternatively: 1-Hydroxy-2-methyl-2-butenyl 4-diphosphate + H2O + Oxidized flavodoxin <=> 2-C-Methyl-D-erythritol 2,4-cyclodiphosphate + Reduced flavodoxin (R10859, EC 1.17.7.3). Catalysed by (E)-4-hydroxy-3-methylbut-2-enyl-diphosphate synthase: ispG.
Step 7: 1-Hydroxy-2-methyl-2-butenyl 4-diphosphate => Isopentenyl diphosphate. 1-Hydroxy-2-methyl-2-butenyl 4-diphosphate + 2 Reduced ferredoxin + 2 H+ <=> Isopentenyl diphosphate + 2 Oxidized ferredoxin + H2O (R05884, EC 1.17.7.4). Catalysed by 4-hydroxy-3-methylbut-2-en-1-yl diphosphate reductase: AB5L97_12995.
Step 8: Isopentenyl diphosphate <=> Dimethylallyl diphosphate (R01123, EC 5.3.3.2). Catalysed by isopentenyl-diphosphate Delta-isomerase: idi (AB5L97_01045).

## Reaction sequence 2
Step 1: Dimethylallyl diphosphate + Isopentenyl diphosphate => Geranyl diphosphate. Dimethylallyl diphosphate + Isopentenyl diphosphate <=> Diphosphate + Geranyl diphosphate (R01658, EC 2.5.1.1). Catalysed by geranylgeranyl diphosphate synthase, type I: AB5L97_08195; geranylgeranyl diphosphate synthase, type II: AB5L97_00515.
Step 2: Geranyl diphosphate + Isopentenyl diphosphate => trans,trans-Farnesyl diphosphate. Geranyl diphosphate + Isopentenyl diphosphate <=> Diphosphate + trans,trans-Farnesyl diphosphate (R02003, EC 2.5.1.10). Catalysed by geranylgeranyl diphosphate synthase, type I: AB5L97_08195; geranylgeranyl diphosphate synthase, type II: AB5L97_00515.
Step 3: trans,trans-Farnesyl diphosphate + Isopentenyl diphosphate => Geranylgeranyl diphosphate. trans,trans-Farnesyl diphosphate + Isopentenyl diphosphate <=> Diphosphate + Geranylgeranyl diphosphate (R02061, EC 2.5.1.29). Catalysed by geranylgeranyl diphosphate synthase, type I: AB5L97_08195; geranylgeranyl diphosphate synthase, type II: AB5L97_00515.

## Further reactions
  Acetyl-CoA <=> Acetoacetyl-CoA. 2 Acetyl-CoA <=> CoA + Acetoacetyl-CoA (R00238, EC 2.3.1.9). Catalysed by acetyl-CoA C-acetyltransferase: AB5L97_09210, AB5L97_09390, AB5L97_13915, AB5L97_14125, AB5L97_15300.
  Geranyl diphosphate + Isopentenyl diphosphate => 2-cis,6-trans-Farnesyl diphosphate. Geranyl diphosphate + Isopentenyl diphosphate <=> 2-cis,6-trans-Farnesyl diphosphate + Diphosphate (R08528, EC 2.5.1.68). Catalysed by short-chain Z-isoprenyl diphosphate synthase: AB5L97_06285.
  1-Hydroxy-2-methyl-2-butenyl 4-diphosphate => Dimethylallyl diphosphate. Dimethylallyl diphosphate + 2 Oxidized ferredoxin + H2O <=> 1-Hydroxy-2-methyl-2-butenyl 4-diphosphate + 2 Reduced ferredoxin + 2 H+ (R08210, EC 1.17.7.4). Catalysed by 4-hydroxy-3-methylbut-2-en-1-yl diphosphate reductase: AB5L97_12995.
  trans,trans-Farnesyl diphosphate => di-trans,poly-cis-Undecaprenyl diphosphate. trans,trans-Farnesyl diphosphate + 8 Isopentenyl diphosphate <=> di-trans,poly-cis-Undecaprenyl diphosphate + 8 Diphosphate (R06447, EC 2.5.1.31). Catalysed by undecaprenyl diphosphate synthase: AB5L97_09795.

Name of this pathway: Terpenoid backbone biosynthesis - Sinomonas puerhi
KEGG pathway spue00900
Class: Metabolism > Metabolism of terpenoids and polyketides

## Modules complete in this genome
  C10-C20 isoprenoid biosynthesis, bacteria (M00364)
  C10-C20 isoprenoid biosynthesis, archaea (M00365)
  C5 isoprenoid biosynthesis, non-mevalonate pathway (M00096)
